EMBL GEMs Sulfitobacter noctilucicola NB 77: Nucleotide Metabolism
Organism: Sulfitobacter noctilucicola NB 77
3 reactions and 3 genes.
The model file names no subsystems; reactions are grouped by the subsystem or pathway that their identifiers have in BiGG, VMH, KEGG or MetaCyc, so a group may be only a fragment of its pathway.

- AMP + Inorganic triphosphate <-> ADP + Diphosphate in the cytosol. Adenylate kinase (Inorganic triphosphate) (EC 2.7.4.3), encoded by WP_025054708.1.
- ATP + Ammonium + UTP -> ADP + CTP + 2 H+ + Phosphate in the cytosol. CTP synthase  NH3 (EC 6.3.4.2), encoded by WP_025056798.1.
- H+ + H2O + 5-Methylcytosine <-> Ammonium + Thymine in the cytosol. 5-Methylcytosine aminohydrolase (EC 3.5.4.1), encoded by WP_025056672.1.